One subsystem of EMBL GEMs Brevibacterium yomogidense B Co 03 10, a genome-scale metabolic model of Brevibacterium yomogidense B Co 03 10: 20 reactions and 18 genes.
The model file names no subsystems; reactions are grouped by the subsystem or pathway that their identifiers have in BiGG, VMH, KEGG or MetaCyc, so a group may be only a fragment of its pathway.

1. 3-hydroxyisobutyryl-CoA hydrolase, EC 3.1.2.4
   H2O + (S)-3-Hydroxyisobutyryl-CoA => CoA + H+ + 3-Hydroxy-2-methylpropanoate  (cytosol)
   Genes: WP_087008665.1

2. 3-hydroxyisobutyrate dehydrogenase, EC 1.1.1.35
   NAD+ + 3-Hydroxy-2-methylpropanoate => H+ + NADH + (S)-Methylmalonate semialdehyde  (cytosol)
   Genes: WP_087006350.1

3. Acetolactate synthase, EC 2.2.1.6
   H+ + 2 Pyruvate => (S)-2-Acetolactate + CO2  (cytosol)
   Genes: (WP_087003225.1 and WP_087008077.1) or (WP_087008075.1 and WP_087008077.1)

4. Ketol-acid reductoisomerase (2,3-dihydroxy-3-methylbutanoate), EC 1.1.1.86
   (R)-2,3-Dihydroxy-3-methylbutanoate + NADP+ <=> (S)-2-Acetolactate + H+ + NADPH  (cytosol)
   Genes: WP_087008078.1

5. Acyl CoA dehydrogenase  isobutyryl CoA, EC 1.3.99.2
   O2 + 2 Isobutyryl-CoA => 2 H2O + 2 2-Methylprop-2-enoyl-CoA  (cytosol)
   Genes: WP_087006358.1 or WP_087006666.1

6. Dihydroxy-acid dehydratase (2,3-dihydroxy-3-methylbutanoate), EC 4.2.1.9
   (R)-2,3-Dihydroxy-3-methylbutanoate => 3-Methyl-2-oxobutanoate + H2O  (cytosol)
   Genes: WP_087008061.1 or WP_087008957.1

7. 2-isopropylmalate synthase, EC 2.3.3.13
   3-Methyl-2-oxobutanoate + Acetyl-CoA + H2O => 3-Carboxy-3-hydroxy-4-methylpentanoate + CoA + H+  (cytosol)
   Genes: WP_087006831.1

8. 2-isopropylmalate hydratase, EC 4.2.1.33
   2-Isopropylmaleate + H2O <=> 3-Carboxy-3-hydroxy-4-methylpentanoate  (cytosol)
   Genes: WP_087008138.1 and WP_087008139.1

9. Valine dehydrogenase, EC 1.4.1.23, 1.4.1.9
   H2O + NAD+ + L-Valine <=> 3-Methyl-2-oxobutanoate + H+ + NADH + Ammonium  (cytosol)
   Genes: WP_087009040.1

10. Valine transaminase, EC 2.6.1.6
   2-Oxoglutarate + L-Valine <=> 3-Methyl-2-oxobutanoate + L-Glutamate  (cytosol)
   Genes: WP_087008106.1

11. Isoleucine transaminase, EC 2.6.1.42
   2-Oxoglutarate + L-Isoleucine <=> (S)-3-Methyl-2-oxopentanoate + L-Glutamate  (cytosol)
   Genes: WP_087008106.1

12. Leucine transaminase, EC 2.6.1.67
   2-Oxoglutarate + L-Leucine <=> 4-Methyl-2-oxopentanoate + L-Glutamate  (cytosol)
   Genes: WP_087008106.1

13. L leucine dehydrogenase, EC 1.4.1.9
   H2O + L-Leucine + NAD+ <=> 4-Methyl-2-oxopentanoate + H+ + NADH + Ammonium  (cytosol)
   Genes: WP_087009040.1

14. 3-isopropylmalate dehydrogenase, EC 1.1.1.85
   3-Carboxy-2-hydroxy-4-methylpentanoate + NAD+ => 3-Carboxy-4-methyl-2-oxopentanoate + H+ + NADH  (cytosol)
   Genes: WP_087008105.1

15. 2-Oxo-4-methyl-3-carboxypentanoate decarboxylation, EC 1.1.1.85
   3-Carboxy-4-methyl-2-oxopentanoate + H+ => 4-Methyl-2-oxopentanoate + CO2  (cytosol)
   Genes: none (spontaneous)

16. 3-isopropylmalate dehydratase, EC 4.2.1.33
   3-Carboxy-2-hydroxy-4-methylpentanoate <=> 2-Isopropylmaleate + H2O  (cytosol)
   Genes: WP_087008138.1 and WP_087008139.1

17. L-threonine deaminase, EC 4.3.1.19
   L-Threonine => 2-Oxobutanoate + Ammonium  (cytosol)
   Genes: WP_087004176.1 or WP_087008952.1

18. 2-aceto-2-hydroxybutanoate synthase, EC 2.2.1.6
   2-Oxobutanoate + H+ + Pyruvate => (S)-2-Aceto-2-hydroxybutanoate + CO2  (cytosol)

19. Ketol-acid reductoisomerase (2-Acetolactate), EC 1.1.1.86
   (S)-2-Aceto-2-hydroxybutanoate + H+ + NADPH <=> (R)-2,3-Dihydroxy-3-methylpentanoate + NADP+  (cytosol)
   Genes: WP_087008078.1

20. Dihydroxy-acid dehydratase (2,3-dihydroxy-3-methylpentanoate), EC 4.2.1.9
   (R)-2,3-Dihydroxy-3-methylpentanoate => (S)-3-Methyl-2-oxopentanoate + H2O  (cytosol)
   Genes: WP_087008957.1

Genes: WP_087008665.1, WP_087003225.1, WP_087008077.1, WP_087008075.1, WP_087006358.1, WP_087006666.1, WP_087008061.1, WP_087008957.1, WP_087006350.1, WP_087008106.1, WP_087008105.1, WP_087008138.1, WP_087008139.1, WP_087006831.1, WP_087008078.1, WP_087009040.1, WP_087004176.1, WP_087008952.1

Subsystem: Valine, leucine, and isoleucine metabolism